Organism: Hymenobacter glacialis. Proteins placed by automatic annotation (unreviewed entries).

Sub-pathway: dUMP from dCTP (dUTP route)
Step 2 of 2: dUTP diphosphatase (EC 3.6.1.23). Genes: dut (BEN48_09575, A0A1G1TBR8)
  dUTP + H2O = dUMP + diphosphate + H(+) [RHEA:10248]

Pathway: dUMP biosynthesis (pyrimidine metabolism) in Hymenobacter glacialis.
